A KEGG organism pathway
Organism: Bubalus bubalis (water buffalo) (Eukaryotes > Animals > Mammals > Artiodactyla)
Derived from the reference map by orthology, which does not show that the pathway is active here.

[Reactions]
* Capecitabine (JAN/USP/INN) => 5'-Deoxy-5-fluorocytidine. Capecitabine + H2O <=> 5'-Deoxy-5-fluorocytidine + 1-Pentanol + CO2 (R08220, EC 3.1.1.1). Catalysed by carboxylesterase 2: CES2 (102392274).
* 5'-Deoxy-5-fluorocytidine => Doxifluridine (JP19/INN). 5'-Deoxy-5-fluorocytidine + H2O <=> 5'-Deoxy-5-fluorouridine + Ammonia (R08221, EC 3.5.4.5). Catalysed by cytidine deaminase: CDA (102399038).
* Fluorouracil (JP19/USP/INN) => 5,6-Dihydro-5-fluorouracil. 5-FU + NADPH + H+ <=> 5,6-Dihydro-5-fluorouracil + NADP+ (R08226, EC 1.3.1.2). Catalysed by dihydropyrimidine dehydrogenase (NADP+): DPYD (102407735).
* 5,6-Dihydro-5-fluorouracil => alpha-Fluoro-beta-ureidopropionic acid. 5,6-Dihydro-5-fluorouracil + H2O <=> alpha-Fluoro-beta-ureidopropionic acid (R08227, EC 3.5.2.2). Catalysed by dihydropyrimidinase: DPYS (102397497).
* alpha-Fluoro-beta-ureidopropionic acid => alpha-Fluoro-beta-alanine. alpha-Fluoro-beta-ureidopropionic acid + H2O <=> alpha-Fluoro-beta-alanine + CO2 + Ammonia (R08228, EC 3.5.1.6). Catalysed by beta-ureidopropionase: UPB1 (102397785).
* Fluorouracil (JP19/USP/INN) <=> 5-Fluorouridine. 5-FU + alpha-D-Ribose 1-phosphate <=> 5-Fluorouridine + Orthophosphate (R08229, EC 2.4.2.3). Catalysed by uridine phosphorylase: UPP1 (102404892), UPP2 (102408796).
* 5-Fluorouridine => 5-Fluorouridine monophosphate. 5-Fluorouridine + ATP <=> 5-Fluorouridine monophosphate + ADP (R08232, EC 2.7.1.48). Catalysed by uridine kinase: UCK2 (102403560), UCK1 (102406198), UCKL1 (102413709).
* 5-Fluorouridine monophosphate => 5-Fluorouridine diphosphate. ATP + 5-Fluorouridine monophosphate <=> ADP + 5-Fluorouridine diphosphate (R11891, EC 2.7.4.14). Catalysed by UMP-CMP kinase: 102410671, CMPK1 (102411581).
* 5-Fluorouridine diphosphate => 5-Fluorodeoxyuridine diphosphate. 5-Fluorodeoxyuridine diphosphate + Thioredoxin disulfide + H2O <=> 5-Fluorouridine diphosphate + Thioredoxin (R11893, EC 1.17.4.1). Catalysed by ribonucleoside-diphosphate reductase subunit M1: RRM1 (102401333); ribonucleoside-diphosphate reductase subunit M2: RRM2B (102389583), RRM2 (102389951), 102410819.
* 5-Fluorodeoxyuridine diphosphate => 5-Fluorodeoxyuridine triphosphate. ATP + 5-Fluorodeoxyuridine diphosphate <=> ADP + 5-Fluorodeoxyuridine triphosphate (R11895, EC 2.7.4.6). Catalysed by nucleoside-diphosphate kinase: NME4 (102393234), NME7 (102397185), NME3 (102399657), NME6 (102410982), 102415514, 102416288.
* 5-Fluorodeoxyuridine triphosphate => 5-Fluorodeoxyuridine monophosphate. 5-Fluorodeoxyuridine triphosphate + H2O <=> 5-Fluorodeoxyuridine monophosphate + Diphosphate (R11896, EC 3.6.1.23). Catalysed by dUTP diphosphatase: DUT (102409825).
* 5-Fluorodeoxyuridine monophosphate => 5-Fluorodeoxyuridine diphosphate. ATP + 5-Fluorodeoxyuridine monophosphate <=> ADP + 5-Fluorodeoxyuridine diphosphate (R11892, EC 2.7.4.14). Catalysed by UMP-CMP kinase: 102410671, CMPK1.
* 5-Fluorouridine diphosphate => 5-Fluorouridine triphosphate. ATP + 5-Fluorouridine diphosphate <=> ADP + 5-Fluorouridine triphosphate (R11894, EC 2.7.4.6). Catalysed by nucleoside-diphosphate kinase: NME4, NME7, NME3, NME6, 102415514, 102416288.
* Floxuridine (USP/INN) => 5-Fluorodeoxyuridine monophosphate. 5-Fluorodeoxyuridine + ATP <=> 5-Fluorodeoxyuridine monophosphate + ADP (R08233, EC 2.7.1.21). Catalysed by thymidine kinase: TK1 (102394915), TK2 (102398116).
* Fluorouracil (JP19/USP/INN) => 5-Fluorouridine monophosphate. 5-FU + 5-Phospho-alpha-D-ribose 1-diphosphate <=> 5-Fluorouridine monophosphate + Diphosphate (R08231, EC 2.4.2.10). Catalysed by uridine monophosphate synthetase: UMPS (102399012).
* Mercaptopurine (INN) => 6-Thiourate. 6-Mercaptopurine + 2 H2O + 2 Oxygen <=> 6-Thiourate + 2 Hydrogen peroxide (R08235, EC 1.17.3.2). Catalysed by xanthine dehydrogenase/oxidase: XDH (102406968).
* Mercaptopurine (INN) => 6-Methylmercaptopurine. 6-Mercaptopurine + S-Adenosyl-L-methionine <=> 6-Methylmercaptopurine + S-Adenosyl-L-homocysteine (R08236, EC 2.1.1.67). Catalysed by thiopurine S-methyltransferase: TPMT (102408385).
* 6-Methylmercaptopurine => 6-Methylthiopurine 5'-monophosphate ribonucleotide. 6-Methylmercaptopurine + 5-Phospho-alpha-D-ribose 1-diphosphate <=> 6-Methylthiopurine 5'-monophosphate ribonucleotide + Diphosphate (R08238, EC 2.4.2.8). Catalysed by hypoxanthine phosphoribosyltransferase: HPRT1 (102399649), 123465910.
* Mercaptopurine (INN) => 6-Thioinosine-5'-monophosphate. 6-Mercaptopurine + 5-Phospho-alpha-D-ribose 1-diphosphate <=> 6-Thioinosine-5'-monophosphate + Diphosphate (R08237, EC 2.4.2.8). Catalysed by hypoxanthine phosphoribosyltransferase: HPRT1, 123465910.
* 6-Thioinosine-5'-monophosphate => 6-Methylthiopurine 5'-monophosphate ribonucleotide. 6-Thioinosine-5'-monophosphate + S-Adenosyl-L-methionine <=> 6-Methylthiopurine 5'-monophosphate ribonucleotide + S-Adenosyl-L-homocysteine (R08239, EC 2.1.1.67). Catalysed by thiopurine S-methyltransferase: TPMT.
* 6-Thioinosine-5'-monophosphate => 6-Thioxanthine 5'-monophosphate. 6-Thioinosine-5'-monophosphate + NAD+ + H2O <=> 6-Thioxanthine 5'-monophosphate + NADH + H+ (R08240, EC 1.1.1.205). Catalysed by IMP dehydrogenase: IMPDH2 (102395817), IMPDH1 (102403647).
* 6-Thioxanthine 5'-monophosphate => 6-Thioguanosine monophosphate. 6-Thioxanthine 5'-monophosphate + ATP + L-Glutamine + H2O <=> 6-Thioguanosine monophosphate + AMP + Diphosphate + L-Glutamate (R08244, EC 6.3.5.2). Catalysed by GMP synthase (glutamine-hydrolysing): GMPS (102396974).
* 6-Thioguanosine monophosphate => 6-Methylthioguanosine monophosphate. 6-Thioguanosine monophosphate + S-Adenosyl-L-methionine <=> 6-Methylthioguanosine monophosphate + S-Adenosyl-L-homocysteine (R08246, EC 2.1.1.67). Catalysed by thiopurine S-methyltransferase: TPMT.
* 6-Mercaptopurine ribonucleoside triphosphate => 6-Thioinosine-5'-monophosphate. 6-Mercaptopurine ribonucleoside triphosphate + H2O <=> 6-Thioinosine-5'-monophosphate + Diphosphate (R08243, EC 3.6.1.66). Catalysed by XTP/dITP diphosphohydrolase: ITPA (102414478).
* Tioguanine (INN) => 6-Thioguanosine monophosphate. Thioguanine + 5-Phospho-alpha-D-ribose 1-diphosphate <=> 6-Thioguanosine monophosphate + Diphosphate (R08245, EC 2.4.2.8). Catalysed by hypoxanthine phosphoribosyltransferase: HPRT1, 123465910.
* Isoniazid (JP19/USP/INN) => N-Acetylisoniazid. Acetyl-CoA + Isoniazid <=> CoA + N-Acetylisoniazid (R08248, EC 2.3.1.5). Catalysed by arylamine N-acetyltransferase: 102403863.
* Acetylhydrazine => N,N'-Diacetylhydrazine. Acetyl-CoA + Acetylhydrazine <=> CoA + N,N'-Diacetylhydrazine (R08250, EC 2.3.1.5). Catalysed by arylamine N-acetyltransferase: 102403863.
* Hydrazine => Acetylhydrazine. Acetyl-CoA + Hydrazine <=> CoA + Acetylhydrazine (R11902, EC 2.3.1.5). Catalysed by arylamine N-acetyltransferase: 102403863.
* Acetylhydrazine => Hepatotoxins. Acetylhydrazine + NADPH + H+ + Oxygen <=> Hepatotoxins + NADP+ + H2O (R11904, EC 1.14.14.-). Catalysed by cytochrome P450 family 2 subfamily E1: 102416619.
* Hepatotoxins => R-S-Glutathione. Hepatotoxins + Glutathione <=> R-S-Glutathione (R11905, EC 2.5.1.18). Catalysed by glutathione S-transferase: MGST2 (102393812), GSTM3 (102395774), 102396303, 102397004, 102397766, 102398085, 102399010, 102399334, 102399664, 102399985, MGST1 (102400334), MGST3 (102402147), 102402218, 102402536, 102403194, 102412117, 102412874, GSTO2 (102413434), 102413809, 123464952; glutathione S-transferase P: GSTP1 (102391835), 102395607.
* Irinotecan (INN) => SN-38. Irinotecan + H2O <=> SN-38 + 1,4'-Bipiperidine-1'-carboxylic acid (R08255, EC 3.1.1.1). Catalysed by carboxylesterase 2: CES2.
* SN-38 => SN38 glucuronide. SN-38 + UDP-glucuronate <=> SN38 glucuronide + UDP (R08259, EC 2.4.1.17). Catalysed by glucuronosyltransferase: 102392295, 102398161, 102398239, 102398438, 102398807, 102399410, 102404752, 102407350, 102410098, 112577697, 123334365.
* SN38 glucuronide => SN-38. SN38 glucuronide + H2O <=> SN-38 + D-Glucuronate (R08260, EC 3.2.1.31). Catalysed by beta-glucuronidase: 102398755, 102410676.
* NPC => SN-38. NPC + H2O <=> SN-38 + 4-Amino-1-piperidinecarboxylic acid (R08258, EC 3.1.1.1). Catalysed by carboxylesterase 2: CES2.
* Isoniazid (JP19/USP/INN) => Isonicotinoyl radical. Isoniazid + Hydrogen peroxide <=> Isonicotinoyl radical + Diimine + 2 H2O (R11906, EC 1.11.2.2). Catalysed by myeloperoxidase: MPO (102404921).

This pathway is Drug metabolism - other enzymes - Bubalus bubalis (water buffalo).
KEGG pathway bbub00983
Class: Metabolism > Xenobiotics biodegradation and metabolism
